# Cell wall organisation > callose > callose synthase

Organism: Trochodendron aralioides
Source: MapMan bin assignment (PLAZA 5.0)

Genes assigned to this bin (13):
- TAR628G0760
- TAR627G0393
- TAR633G0847
- TAR626G1050
- TAR627G0558
- TAR636G2721
- TAR381G0391
- TAR626G1314
- TAR369G0110
- TAR622G1283
- TAR626G0781
- TAR636G0411
- TAR369G0109

Identifier: 21.7.1
Parent bin: Cell wall organisation > callose
